# Prkaca (part 2 of 2)
Organism: Rattus norvegicus (translated from human by orthology)
Modification: phosphorylation

Substrates and sites (the sources may list a subunit or partner of the modifying enzyme):
Marcks: Ser152 [PhosphoSite]; Ser156 [PhosphoSite]; Ser160 [PhosphoSite]; Ser163 [PhosphoSite]
Mark2: Ser409 [PhosphoSite, SIGNOR; PMID 25512381]
Mark3: Thr507 [PhosphoSite, phosphoELM]
Mbp: Ser8 [SIGNOR; PMID 2413024]; Ser13 [SIGNOR; PMID 2413024]; Ser20 [HPRD; PMID 2413024]; Thr36 [SIGNOR; PMID 2413024]; Thr36 [HPRD, KEA, PhosphoSite, SIGNOR; PMID 2413024]; Ser57 [SIGNOR; PMID 2413024]; Ser156 [SIGNOR; PMID 2413024]; Ser186 [SIGNOR; PMID 2413024]
Mc4r: Thr312 [SIGNOR; PMID 12639913]; Thr312 [HPRD, KEA, PhosphoSite, SIGNOR, phosphoELM; PMID 12639913]
Mef2d: Ser121 [PhosphoSite]
Mfn2: Ser442 [PhosphoSite]
Mip: Ser227 [HPRD, KEA, PhosphoSite, SIGNOR, phosphoELM; PMID 2176601]; Ser229 [HPRD, KEA, PhosphoSite, phosphoELM; PMID 2176601]; Ser233 [PhosphoSite]
Mlxipl: Ser196 [KEA, PhosphoSite, Reactome; PMID 11698644]
Msn: Thr558 [HPRD, PhosphoSite, phosphoELM]
Mtor: Thr2446 [KEA; PMID 14970221]
Mybpc3: Ser279 [SIGNOR; PMID 20151718]; Ser279 [KEA, PhosphoSite, SIGNOR, phosphoELM; PMID 11749379, 20151718]; Ser288 [SIGNOR; PMID 20151718]; Ser288 [KEA, PhosphoSite, SIGNOR, phosphoELM; PMID 11749379, 20151718]; Ser306 [KEA, PhosphoSite, SIGNOR; PMID 11749379, 20151718]; Ser307 [KEA, PhosphoSite, SIGNOR; PMID 11749379, 20151718]; Ser312 [SIGNOR; PMID 20151718]; Ser312 [PhosphoSite, SIGNOR, phosphoELM; PMID 20151718]
Myf6: Ser89 [PhosphoSite]; Ser220 [PhosphoSite]; Ser221 [PhosphoSite]
Mylk: Ser1816 [HPRD, PhosphoSite]
Myom2: Ser76 [PhosphoSite, SIGNOR; PMID 9529381]
NP+001008301: Ser436 [HPRD, PhosphoSite, SIGNOR, phosphoELM; PMID 15328345]
NP+001099282: Ser274 [PhosphoSite]
NP+001101207: Ser1025 [HPRD, KEA, PhosphoSite, SIGNOR, phosphoELM; PMID 11533025, 18578522, 18707149, 20166139]
NP+001101297: Ser334 [PhosphoSite, SIGNOR; PMID 25666616]
NP+001258032: Ser71 [PhosphoSite]
NP+001258145: Thr469 [PhosphoSite]; Ser551 [PhosphoSite]; Ser674 [PhosphoSite]
NP+001263640: Ser335 [PhosphoSite, RLIMS-P, SIGNOR; PMID 15642694, 17959673]
NP+001264094: Ser268 [PhosphoSite]
Naxe: Ser43 [PhosphoSite]
Ncf1: Ser304 [PhosphoSite, phosphoELM]; Ser321 [PhosphoSite, phosphoELM]; Ser329 [PhosphoSite, phosphoELM]; Ser349 [PhosphoSite, phosphoELM]; Ser370 [PhosphoSite, phosphoELM]
Ncoa3: Ser551 [SIGNOR; PMID 15383283, 22505454]
Nde1: Thr131 [SIGNOR; PMID 21677187]; Thr131 [PhosphoSite, SIGNOR; PMID 21677187]; Ser307 [HPRD, PhosphoSite, phosphoELM]
Ndrg1: Ser330 [HPRD, KEA, PhosphoSite, phosphoELM; PMID 16964243, 17220478, 18669648, 18767875, 19413330, 19651622, 19664994, 20068231, 20166139]; Thr366 [HPRD, KEA, PhosphoSite, phosphoELM; PMID 17220478, 18491316, 18669648, 19651622, 20068231, 20166139]
Ndufs4: Ser173 [PhosphoSite]
Nefl: Ser3 [PhosphoSite]; Ser13 [PhosphoSite]; Ser42 [PhosphoSite]; Ser50 [PhosphoSite]; Ser56 [PhosphoSite]; Ser436 [PhosphoSite]
Nefm: Ser2 [PhosphoSite]; Ser47 [PhosphoSite]; Ser604 [PhosphoSite]; Ser609 [PhosphoSite]; Ser667 [PhosphoSite]; Ser767 [PhosphoSite]
Nf2: Ser514 [PhosphoSite, SIGNOR; PMID 18071304]; Ser514 [HPRD, KEA, NCI-PID, PhosphoSite, SIGNOR, phosphoELM; PMID 15378014, 17998937, 18071304]
Nfatc4: Ser272 [KEA, PhosphoNetworks; PMID 11749379]; Ser289 [KEA, PhosphoNetworks; PMID 11749379]
Nherf1: Ser77 [PhosphoSite]
Nkx2-1: Thr9 [PhosphoSite]
Nlgn1: Ser839 [PhosphoSite]
Nlrp3: Ser293 [PhosphoSite]
Nolc1: Ser627 [SIGNOR; PMID 12167624]; Ser627 [HPRD, KEA, PhosphoSite, SIGNOR; PMID 17322306, 18669648, 19651622, 19664995, 20068231, 12167624]; Ser628 [SIGNOR; PMID 12167624]; Ser628 [HPRD, KEA, PhosphoSite, SIGNOR, phosphoELM; PMID 12167624, 18212344, 18669648, 19651622, 20068231, 17322306, 19664995]
Nos1: Ser847 [HPRD, KEA; PMID 10400690, 10874031, 12630910, 1375933]
Nos3: Thr494 [PhosphoSite, phosphoELM]; Ser614 [PhosphoSite, SIGNOR, phosphoELM; PMID 24379783]; Ser632 [HPRD, NCI-PID, PhosphoSite, SIGNOR, phosphoELM; PMID 10376602, 10376603, 10908731, 11978735, 12171920, 16839566, 24379783]; Ser1176 [SIGNOR; PMID 11729179]; Ser1176 [HPRD, PhosphoSite, SIGNOR, phosphoELM; PMID 11729179]
Npm1: Ser48 [PhosphoSite]; Ser88 [PhosphoSite]; Thr95 [PhosphoSite]; Ser125 [PhosphoSite]
Nppa: Ser128 [PhosphoSite]
Npr1: Ser525 [HPRD, KEA, PhosphoSite, phosphoELM; PMID 9528788]
Npr3: Thr505 [PhosphoSite]
Nr4a1: Ser340 [PhosphoSite]; Ser350 [PhosphoSite]
Nsfl1c: Ser176 [PhosphoSite]
Opn4: Ser183 [PhosphoSite]; Thr187 [PhosphoSite]; Ser287 [PhosphoSite]
Pacsin2: Ser313 [SIGNOR; PMID 31801866]
Pah: Ser16 [PhosphoSite]; Ser16 [PhosphoSite, phosphoELM]
Pak1: Thr422 [PhosphoSite]
Park7: Thr154 [PhosphoSite]
Parp1: Ser466 [PhosphoSite, SIGNOR; PMID 25069723]; Ser782 [PhosphoSite, SIGNOR; PMID 25069723]; Ser785 [PhosphoSite, SIGNOR; PMID 25069723]
Pdc: Ser73 [HPRD, KEA, PhosphoSite; PMID 11331285, 2394752]; Ser73 [PhosphoSite]
Pde10a: Thr16 [PhosphoSite]
Pde11a: Ser117 [PhosphoSite]; Ser162 [PhosphoSite]
Pde3b: Ser302 [HPRD, KEA, PhosphoSite, phosphoELM; PMID 10454575, 8163498, 8626720]; Ser302 [PhosphoSite]
Pde4a: Ser140 [PhosphoSite, phosphoELM]
Pde4b: Ser133 [HPRD, KEA, PhosphoSite, phosphoELM; PMID 12441002]
Pde4d: Ser13 [KEA, PhosphoSite; PMID 8663227]; Ser54 [HPRD, KEA, PhosphoSite; PMID 18212344, 20068231, 8663227]; Ser126 [PhosphoSite]; Ser190 [HPRD, PhosphoSite, phosphoELM; PMID 18212344, 20068231, 8663227]
Pde5a: Ser60 [HPRD, PhosphoSite, phosphoELM]
Pdlim4: Ser119 [PhosphoSite]
Pdzk1: Ser509 [PhosphoSite]
Pex5l: Ser237 [PhosphoSite]
Pfkfb2: Ser466 [HPRD, KEA, PhosphoSite, SIGNOR; PMID 12853467, 17924679, 18669648, 18767875, 19413330, 19651622, 20068231, 1322130]; Ser469 [SIGNOR; PMID 12853467]; Ser469 [HPRD, KEA, PhosphoSite, SIGNOR, phosphoELM; PMID 12853467, 17924679, 18669648, 18767875, 19413330, 19651622, 20068231, 1322130]
Pfkfb3: Ser461 [HPRD, PhosphoSite, phosphoELM]; Ser490 [HPRD, PhosphoSite, phosphoELM]
Pfkl: Thr773 [PhosphoSite, phosphoELM]
Phka1: Ser1020 [SIGNOR; PMID 10487978]
Phlpp2: Ser1245 [PhosphoSite]
Phox2a: Thr153 [SIGNOR; PMID 19564421]
Pja2: Thr391 [PhosphoSite, SIGNOR; PMID 21423175]
Plcb3: Ser1105 [PhosphoSite, SIGNOR; PMID 10893237]; Ser1105 [HPRD, PhosphoSite, SIGNOR, phosphoELM; PMID 10893237]
Plcg1: Ser1248 [SIGNOR; PMID 1370476]; Ser1248 [PhosphoSite, SIGNOR; PMID 1370476]
Plcl1: Thr94 [PhosphoSite]; Ser96 [PhosphoSite]
Plec: Ser4645 [PhosphoSite]
Plin1: Ser81 [SIGNOR; PMID 11751901]; Ser81 [HPRD, KEA, PhosphoSite, Reactome, SIGNOR; PMID 11751901]; Ser277 [SIGNOR; PMID 11751901]; Ser277 [SIGNOR; PMID 11751901]; Ser492 [PhosphoSite]; Ser517 [PhosphoSite]
Plin5: Ser155 [PhosphoSite]
Pln: Ser16 [PhosphoSite, SIGNOR; PMID 10988285]; Ser16 [HPRD, KEA, PhosphoSite, Reactome, SIGNOR, phosphoELM; PMID 3759968, 9468536, 10988285, 2544595]; Thr17 [KEA, PhosphoSite; PMID 10988285, 12692124, 2544595]
Pold3: Ser454 [HPRD, PhosphoSite, SIGNOR, phosphoELM; PMID 22148433]
Pou1f1: Ser115 [PhosphoSite]; Thr220 [PhosphoSite]
Ppm1h: Ser123 [PhosphoSite]
Ppp1r12a: Ser669 [PhosphoSite]; Ser696 [KEA; PMID 15194681]; Ser854 [KEA; PMID 10579722]
Ppp1r14a: Thr38 [HPRD, KEA, PhosphoSite, phosphoELM; PMID 12563012]; Ser130 [KEA; PMID 12604330]
Ppp1r14d: Thr59 [PhosphoSite, phosphoELM]
Ppp1r1a: Ser6 [KEA; PMID 18190909]; Thr35 [PhosphoSite]; Thr35 [HPRD, KEA, PhosphoSite, phosphoELM; PMID 11278334, 8611507]; Ser67 [KEA, PhosphoSite, phosphoELM; PMID 14966518]
Ppp1r1b: Thr34 [HPRD, KEA, PhosphoSite, Reactome, SIGNOR, phosphoELM; PMID 10604473, 1494946, 11717349, 15726118]; Thr34 [SIGNOR; PMID 10604473]
Ppp1r3a: Ser48 [KEA; PMID 10648825]; Ser50 [phosphoELM]; Ser67 [HPRD, KEA, PhosphoSite, phosphoELM; PMID 10648825, 2558013]
Ppp1r9a: Ser461 [PhosphoSite]; Ser461 [PhosphoSite]
Ppp1r9b: Ser94 [SIGNOR; PMID 12417592]; Ser94 [HPRD, KEA, PhosphoSite, SIGNOR; PMID 12417592, 20068231, 16300646]; Ser100 [HPRD, KEA; PMID 12417592, 18669648, 20068231]
Ppp2r5d: Ser593 [HPRD, KEA, PhosphoSite, SIGNOR, phosphoELM; PMID 9688562, 17301223]
Prkaa1: Ser184 [PhosphoSite]; Ser486 [SIGNOR; PMID 17023420]; Ser496 [PhosphoSite, SIGNOR; PMID 27784766]; Ser496 [PhosphoSite]; Ser508 [PhosphoSite]
Prkaa2: Ser173 [SIGNOR; PMID 19942859]
Prkab1: Ser24 [PhosphoSite]
Prkaca: Thr198 [HPRD, KEA, PhosphoSite, phosphoELM; PMID 12372837, 8395513, 9707564]; Ser339 [KEA, PhosphoSite; PMID 8395513]
Prkar2a: Ser97 [HPRD, PhosphoSite, phosphoELM]
Prkar2b: Ser112 [SIGNOR; PMID 15187164]; Ser112 [HPRD, KEA, PhosphoSite, SIGNOR, phosphoELM; PMID 15187164]
Prkd1: Ser203 [PhosphoSite]; Ser427 [PhosphoSite]
Prl: Ser206 [PhosphoSite]
Psmc5: Ser120 [PhosphoSite]
Psmd11: Ser14 [PhosphoSite]
Psmd2: Ser361 [PhosphoSite]
Ptk2b: Ser778 [PhosphoSite]
Ptpn12: Ser434 [HPRD, KEA, PhosphoSite, phosphoELM; PMID 18669648, 18767875, 19651622, 20068231, 7520867, 94349924]
Ptpn5: Ser49 [PhosphoSite]; Ser49 [KEA, PhosphoSite; PMID 12483215]
Ptpn7: Ser44 [SIGNOR; PMID 10559944]; Ser44 [HPRD, KEA, PhosphoSite, SIGNOR; PMID 10559944, 20166139, 14613483]
Ptprr: Ser338 [SIGNOR; PMID 10601328]
Q6LED0: Ser11 [KEA; PMID 11749379]
Q8CJC8: Thr72 [HPRD, KEA, PhosphoSite; PMID 10051666]; Thr123 [HPRD, KEA, PhosphoSite; PMID 10051666]
Raf1: Ser43 [SIGNOR; PMID 11971957, 12801936]; Ser43 [HPRD, KEA, PhosphoSite, SIGNOR, phosphoELM; PMID 11971957, 11997508, 18691976, 15664191, 12801936]; Ser233 [SIGNOR; PMID 12801936]; Ser259 [SIGNOR; PMID 11971957, 12801936]; Ser259 [HPRD, KEA, PhosphoSite, SIGNOR, phosphoELM; PMID 10576742, 11971957, 11997508, 18669648, 18691976, 18767875, 20068231, 20230923, 12801936, 15664191]; Ser621 [SIGNOR; PMID 11971957]; Ser621 [HPRD, KEA, PhosphoSite, SIGNOR, phosphoELM; PMID 11971957, 19007248, 19651622, 20068231, 20166139, 9091312, 9710607, 15664191]
Rap1a: Ser180 [HPRD, KEA, PhosphoSite, SIGNOR, phosphoELM; PMID 9867809, 12089143, 1551424, 90343822, 19651783]
Rap1b: Ser179 [HPRD, KEA, PhosphoSite, SIGNOR, phosphoELM; PMID 12089143, 1551424, 90343822, 19651783]; Ser180 [HPRD, KEA, PhosphoSite, SIGNOR, phosphoELM; PMID 9867809, 12089143, 1551424, 90343822, 19651783]
Rasd1: Ser253 [PhosphoSite]
Rasd2: Ser239 [PhosphoSite]
Rasgrf1: Ser898 [SIGNOR; PMID 10601308]; Ser898 [HPRD, KEA, PhosphoSite, SIGNOR, phosphoELM; PMID 12538592, 15853814, 10601308]
Rasgrp2: Ser116 [PhosphoSite]; Ser586 [PhosphoSite]
Rb1: Ser772 [HPRD, PhosphoSite]
Rcan1: Ser93 [PhosphoSite]
Rela: Ser276 [HPRD, KEA, PhosphoSite, REACH, Reactome, SIGNOR, phosphoELM; PMID 9150141, 9660950, 11931769, 12628924, 15833743, 16135789, 28934360]; Ser276 [PhosphoSite]
Ret: Ser697 [SIGNOR; PMID 20682772]; Ser697 [KEA, NCI-PID, PhosphoSite, SIGNOR, phosphoELM; PMID 11886862, 15966897, 17050626, 20682772]
Rgs10: Ser176 [HPRD, PhosphoSite, phosphoELM]
Rgs14: Ser258 [SIGNOR; PMID 12534294]; Ser258 [HPRD, KEA, PhosphoNetworks, PhosphoSite, SIGNOR, phosphoELM; PMID 12534294]; Ser261 [SIGNOR; PMID 12534294]; Thr494 [SIGNOR; PMID 12534294]; Thr494 [HPRD, KEA, PhosphoSite, SIGNOR, phosphoELM; PMID 12534294]
Rhoa: Ser188 [HPRD, KEA, PhosphoSite, SIGNOR, phosphoELM; PMID 12654918]
Rims1: Ser413 [PhosphoSite]; Ser413 [PhosphoSite]
Rph3a: Ser234 [PhosphoSite]
Rps19: Ser59 [PhosphoSite]
Rrad: Ser38 [PhosphoSite]; Ser271 [SIGNOR; PMID 9677319]
Rxra: Ser28 [SIGNOR; PMID 11162439]
Ryr1: Ser2840 [SIGNOR; PMID 14532276]; Ser2840 [HPRD, KEA, PhosphoSite, SIGNOR; PMID 14532276, 8380342]
Ryr2: Ser2021 [PhosphoSite, phosphoELM]; Ser2798 [HPRD, KEA, PhosphoSite, SIGNOR, phosphoELM; PMID 10830164, 14715536, 14532276]; Ser2810 [HPRD, KEA, PhosphoSite, SIGNOR, phosphoELM; PMID 10830164, 14715536, 14532276]
Scn2a: Ser554 [PhosphoSite]; Ser573 [PhosphoSite]; Ser610 [PhosphoSite]; Ser623 [PhosphoSite]; Ser687 [PhosphoSite]
Scn5a: Ser526 [PhosphoSite]; Ser526 [PhosphoSite]; Ser529 [PhosphoSite]; Ser529 [PhosphoSite]
Sdc1: Ser288 [PhosphoSite]
Serpinf1: Thr227 [PhosphoSite]
Shank3: Ser685 [PhosphoSite]
Shisa7: Ser306 [PhosphoSite]; Ser405 [PhosphoSite]; Ser417 [PhosphoSite]; Ser430 [PhosphoSite]
Sik1: Thr475 [PhosphoSite]; Ser577 [PhosphoSite]
Sik2: Ser343 [PhosphoSite]; Ser586 [PhosphoSite]
Slc14a2: Ser486 [PhosphoSite]
Slc29a1: Ser266 [PhosphoSite]; Ser273 [PhosphoSite]; Ser281 [PhosphoSite]; Ser288 [PhosphoSite]
Slc2a2: Ser489 [PhosphoSite]; Ser501 [PhosphoSite, SIGNOR; PMID 8626492]; Ser501 [SIGNOR; PMID 8626492]; Ser503 [PhosphoSite, SIGNOR; PMID 8626492]; Thr510 [PhosphoSite]
Slc38a3: Ser52 [PhosphoSite]
Slc4a4: Ser982 [KEA; PMID 11744745]; Ser1026 [HPRD, PhosphoSite, phosphoELM]
Slc8b1: Ser258 [PhosphoSite, SIGNOR; PMID 36476859]
Slc9a3: Ser552 [PhosphoSite]; Ser605 [PhosphoSite]
Slk: Ser189 [PhosphoSite]
Smn1: Ser5 [PhosphoSite]
Snap25: Ser28 [PhosphoSite]; Thr29 [PhosphoSite]; Thr138 [PhosphoSite, SIGNOR; PMID 12459461]; Thr138 [HPRD, KEA, PhosphoSite, SIGNOR; PMID 12459461]; Ser187 [PhosphoSite]
Snapin: Ser50 [SIGNOR; PMID 11283605]; Ser50 [HPRD, KEA, PhosphoSite, SIGNOR; PMID 11283605]
Sorbs2: Ser354 [PhosphoSite]
Sox11: Ser133 [PhosphoSite]
Sox9: Ser64 [PhosphoSite, SIGNOR, phosphoELM; PMID 15889150]; Ser181 [KEA, PhosphoSite, SIGNOR, phosphoELM; PMID 15889150]; Ser211 [PhosphoSite]
Sptbn1: Thr2153 [HPRD, KEA, PhosphoSite, SIGNOR, phosphoELM; PMID 17088250, 18669648, 20068231, 20166139]
Src: Ser17 [SIGNOR; PMID 11804588]; Ser17 [HPRD, KEA, PhosphoSite, SIGNOR, phosphoELM; PMID 15546918, 18088087, 19651622, 19664994, 20166139, 11804588, 17081983]; Tyr419 [HPRD, PhosphoSite, phosphoELM]
Srebf1: Ser308 [PhosphoSite, SIGNOR; PMID 16381800]; Ser332 [PhosphoSite, SIGNOR; PMID 16381800]
Srgap3: Ser858 [PhosphoSite]
Srsf2: Ser121 [PhosphoSite]; Ser128 [PhosphoSite]; Ser130 [PhosphoSite]; Ser171 [PhosphoSite]
Star: Ser56 [PhosphoSite]; Ser194 [PhosphoSite]
Stk11: Ser431 [HPRD, KEA, NCI-PID, PhosphoSite, SIGNOR, phosphoELM; PMID 11297520, 11853558, 10642527, 17482548, 17482549]
Stmn1: Ser16 [PhosphoSite, SIGNOR; PMID 8125092, 8376365]; Ser16 [HPRD, KEA, PhosphoSite, SIGNOR, phosphoELM; PMID 16964243, 17287340, 17693683, 17924679, 18212344, 18452278, 18669648, 18767875, 19413330, 19415658, 19651622, 19664994, 19664995, 20068231, 8002936, 8376365, 10913145, 17081983, 7925472, 8245003, 94064639, 8125092]; Ser63 [PhosphoSite, SIGNOR; PMID 8125092, 8376365]; Ser63 [HPRD, KEA, PhosphoSite, SIGNOR, phosphoELM; PMID 17287340, 17924679, 18212344, 18669648, 18767875, 19651622, 20068231, 8002936, 8376365, 10913145, 11415983, 17081983, 8125092]
Stmn2: Ser50 [PhosphoSite, SIGNOR; PMID 9525956]; Ser50 [HPRD, KEA, PhosphoSite, SIGNOR; PMID 9126608, 9525956]; Ser97 [PhosphoSite, SIGNOR; PMID 9525956]; Ser97 [HPRD, KEA, PhosphoSite, SIGNOR; PMID 9126608, 9525956]
Syn1: Ser9 [PhosphoSite, SIGNOR; PMID 10571231]; Ser9 [HPRD, KEA, PhosphoSite, SIGNOR; PMID 10571231, 12237306]
Syn2: Ser10 [PhosphoSite, SIGNOR; PMID 10571231]; Ser10 [SIGNOR; PMID 10571231]
Syn3: Ser9 [PhosphoSite]
Syt12: Ser97 [PhosphoSite]
Syt7: Ser103 [PhosphoSite]
Tagln2: Ser163 [PhosphoSite]
Tal1: Ser5 [SIGNOR; PMID 22310283]
Tbxa2r: Ser331 [KEA, NCI-PID, PhosphoSite, SIGNOR; PMID 11749379, 10827090, 11389883, 12147288, 7961988]; Thr334 [PhosphoSite]
Tent2: Ser116 [PhosphoSite, SIGNOR; PMID 31057087]
Tfam: Ser54 [SIGNOR; PMID 23201127]; Ser54 [SIGNOR; PMID 23201127]; Ser55 [HPRD, PhosphoSite, SIGNOR; PMID 23201127]
Tfap2a: Ser239 [SIGNOR; PMID 10037142]
Th: Ser40 [HPRD, KEA, PhosphoSite, SIGNOR, phosphoELM; PMID 11359875, 12421349, 7901013]; Ser40 [PhosphoSite]
Thop1: Thr643 [SIGNOR; PMID 10969067]; Ser644 [PhosphoSite]; Ser644 [HPRD, KEA, PhosphoSite, SIGNOR, phosphoELM; PMID 10969067]
Tnni3: Ser23 [KEA, PhosphoSite, Reactome, SIGNOR; PMID 11121119, 11904166, 14596793, 15134451, 15507454, 15623438, 15840586, 7592712, 8543035, 9346285, 15769444]; Ser24 [SIGNOR; PMID 15769444]; Ser24 [KEA, PhosphoSite, Reactome, SIGNOR; PMID 11121119, 11904166, 14596793, 15134451, 15507454, 15623438, 15840586, 7592712, 8543035, 9346285, 15769444]
Tnp2: Thr101 [PhosphoSite]; Ser109 [PhosphoSite]
Tp53: Ser376 [HPRD, PhosphoSite, phosphoELM]
Tph1: Ser58 [SIGNOR; PMID 9109552]; Ser58 [HPRD, KEA, PhosphoSite, SIGNOR, phosphoELM; PMID 9109552]; Ser260 [PhosphoSite]
Tph2: Ser19 [SIGNOR; PMID 18339632]; Ser19 [PhosphoSite, SIGNOR; PMID 18339632]
Tppp: Ser31 [HPRD, PhosphoSite, SIGNOR, phosphoELM; PMID 17693641]
Trim71: Ser3 [PhosphoSite]
Trpa1: Ser87 [PhosphoSite]; Ser318 [PhosphoSite]; Ser429 [PhosphoSite]
Trpc6: Thr69 [PhosphoSite]
Trpm8: Ser9 [PhosphoSite, SIGNOR; PMID 20110357]; Thr17 [PhosphoSite, SIGNOR; PMID 20110357]
Trpv1: Ser502 [HPRD, PhosphoSite]
Trpv4: Ser824 [PhosphoSite, phosphoELM]
Vasp: Ser154 [HPRD, KEA, PhosphoSite, SIGNOR, phosphoELM; PMID 12576312, 20058876, 10851246, 10922374, 14679200, 7925440, 8182057, 94237860, 9685341, 16197368]; Ser236 [HPRD, KEA, PhosphoSite, SIGNOR, phosphoELM; PMID 12576312, 17287340, 20166139, 10851246, 10922374, 14679200, 8182057, 94237860]; Thr274 [HPRD, KEA, PhosphoSite, SIGNOR, phosphoELM; PMID 8182057, 94237860]
Vim: Ser25 [SIGNOR; PMID 2500966]; Ser39 [SIGNOR; PMID 2500966]; Ser39 [HPRD, KEA, PhosphoSite, SIGNOR, phosphoELM; PMID 11895474, 17287340, 18669648, 18767875, 19007248, 19691289, 20058876, 20068231, 2500966, 12761892]; Ser47 [SIGNOR; PMID 2500966]; Ser51 [SIGNOR; PMID 2500966]; Ser51 [PhosphoSite, SIGNOR; PMID 2500966]; Ser66 [SIGNOR; PMID 2500966]; Ser73 [HPRD, PhosphoSite, phosphoELM]
Wt1: Ser364 [SIGNOR; PMID 9366517]; Ser392 [SIGNOR; PMID 9366517]
XP+001076724: Ser12 [HPRD, PhosphoSite, phosphoELM]
XP+006229864: Thr222 [PhosphoSite]
XP+008773743: Ser3897 [PhosphoSite]; Ser3899 [PhosphoSite]; Thr3952 [PhosphoSite]
XP+233609: Ser530 [HPRD, KEA, PhosphoSite, SIGNOR, phosphoELM; PMID 1406653, 18669648]
Ywhah: Ser59 [PhosphoNetworks, PhosphoSite]
Ywhaz: Ser58 [SIGNOR; PMID 16376338]; Ser58 [HPRD, KEA, PhosphoSite, SIGNOR, phosphoELM; PMID 12861023, 16376338]
Zfp36l1: Ser54 [PhosphoSite]; Ser334 [PhosphoSite]